Wnt signaling pathway - Rhipicephalus sanguineus (brown dog tick)
KEGG pathway rsan04310
Organism: Rhipicephalus sanguineus (brown dog tick) (Eukaryotes > Animals > other Arthropods > Chelicerates)
Derived from the reference map by orthology, which does not show that the pathway is active here.
Class: Environmental Information Processing > Signal transduction

Interactions and regulation (reference wiring, genes placed by orthology):
por activates 119388099 [WNT4] group (119388099 [WNT4], 119396283 [WNT5], 119387060 [WNT6], 119387164 [WNT6], 119379890 [WNT8], 119385099 [WNT9], 119385807 [WNT9], 119387163 [WNT1]).
119388099 [WNT4] group activates fz2 group (fz2, fz, 119396122 [FZD4], 119396697 [FZD9_10]) and arr.
arr binds fz2 group.
fz2 group acts indirectly on 119389519 [DVL].
119389519 [DVL] inhibits 119378289 [GSK3B]/119393653 [GSK3B]/119399978 [GSK3B].
119389519 [DVL] binds CkIIalpha/119377899 [CSNK2B]/119400125 [CSNK2B].
119378289 [GSK3B]/119393653 [GSK3B]/119399978 [GSK3B] binds 119407294 [FRAT2].
119378289 [GSK3B]/119393653 [GSK3B]/119399978 [GSK3B] inhibits arm by phosphorylation.
119407294 [FRAT2] binds 119389519 [DVL].
arm activates 119393871 [TCF7L2].
119393871 [TCF7L2] induces expression of 119376885 [JUN] group (119376885 [JUN], 119405748 [JUN], 119405750 [JUN], 119405752 [JUN]) and 119401763 [CCND3]/119401841 [CCND3]/119403207 [CCND3].
Notum inhibits 119388099 [WNT4] group.
119404764 [SFRP5] inhibits 119388099 [WNT4] group and fz2 group.
Pka-C1 binds 119374537 [PSEN1].
Pka-C1 inhibits 119378289 [GSK3B]/119393653 [GSK3B]/119399978 [GSK3B].
Pka-C1 phosphorylates arm.
119374537 [PSEN1] activates arm.
119379392 [CSNK1A] binds 119399863 [AXIN2] and arm.
119399863 [AXIN2] binds 119399929 [CSNK1E], 119389519 [DVL], 119378289 [GSK3B]/119393653 [GSK3B]/119399978 [GSK3B], 119393317 [APC] and arm.
119393317 [APC] binds arm and 119389519 [DVL].
119395590 [MAP3K7] phosphorylates nmo.
nmo inhibits 119393871 [TCF7L2] by phosphorylation.
Sirt1 inhibits arm.
pont binds 119393871 [TCF7L2] and arm.
Med activates 119393871 [TCF7L2].
nej binds 119393871 [TCF7L2].
shf inhibits 119388099 [WNT4] group.
119386397 [BAMBI]/119386398 [BAMBI]/119387246 [BAMBI] activates arr and fz2 group by binding.
119386397 [BAMBI]/119386398 [BAMBI]/119387246 [BAMBI] activates 119389519 [DVL].
119378007 [APCDD1] inhibits 119388099 [WNT4] group and arr.
119378882 [NKD] activates 119389519 [DVL].
119378882 [NKD] inhibits 119389519 [DVL].
119389519 [DVL] acts indirectly on Rac1 group (Rac1, 119374363 [RAC1], 119386569 [RAC1], 119386943 [RAC1], 119407217 [RAC1]).
119389519 [DVL] binds Vang and 119396358 [PRICKLE].
119396358 [PRICKLE] binds Vang.
Rac1 group activates bsk.
119399144 [SENP2] inhibits 119389519 [DVL].
119406532 [TP53] acts indirectly on 119376698 [SIAH1] group (119376698 [SIAH1], 119377883 [SIAH1], 119399008 [SIAH1], 119402487 [SIAH1], 119403368 [SIAH1], 119404097 [SIAH1], 119404796 [SIAH1], 119405049 [SIAH1], 119405050 [SIAH1], 119405162 [SIAH1]).
119376698 [SIAH1] group binds 119395959 [CACYBP] and arm.
119395959 [CACYBP] binds 119383624 [SKP1]/119402714 [SKP1].
119393317 [APC] binds 119383624 [SKP1]/119402714 [SKP1].
slmb ubiquitinates arm.
slmb binds 119383624 [SKP1]/119402714 [SKP1].
119383624 [SKP1]/119402714 [SKP1] binds Cul1.
Cul1 binds Roc1a.
119407131 [SOX17] inhibits 119393871 [TCF7L2].
CtBP inhibits 119393871 [TCF7L2].
119389451 [GRO]/119389452 [GRO] inhibits 119393871 [TCF7L2].
p120ctn inhibits 119393871 [TCF7L2].
119371888 [RHOA] group (119371888 [RHOA], 119372096 [RHOA], 119372184 [RHOA], 119372272 [RHOA], 119372371 [RHOA], 119372462 [RHOA], 119372556 [RHOA], 119372664 [RHOA], 119372796 [RHOA], 119372953 [RHOA], 119373109 [RHOA], 119373231 [RHOA], 119373318 [RHOA], 119373410 [RHOA], 119373498 [RHOA], 119373591 [RHOA], 119373778 [RHOA], 119373871 [RHOA], 119373969 [RHOA], 119375894 [RHOA], 119375895 [RHOA], 119377034 [RHOA], 119377135 [RHOA], 119378870 [RHOA], 119381321 [RHOA], 119382732 [RHOA], 119382745 [RHOA], 119382753 [RHOA], 119382761 [RHOA], 119404939 [RHOA], 119407218 [RHOA], 119407220 [RHOA], 119407221 [RHOA]) acts indirectly on bsk.
119371888 [RHOA] group dissociates from DAAM.
DAAM binds 119389519 [DVL].
fz2 group binds 119405286 [ROR1] and dnt.
119391911 [INVS] binds 119389519 [DVL].
119396283 [WNT5] activates fz2 group.
fz2 group acts indirectly on norpA/119373556 [PLCB].
norpA/119373556 [PLCB] is linked to CaMKII/119375163 [CAMK2], 119392323 [PPP3C]/119401556 [PPP3R] and Pkc53E via Calcium cation.

Genes:
por (119396184): protein-serine O-palmitoleoyltransferase porcupine isoform X2 [K00181; EC 2.3.1.250]
119387163: protein Wnt-1 isoform X1 [K03209]
119388099: protein Wnt-1 [K00408]
119396283: protein Wnt-5b [K00444]
119387060: LOW QUALITY PROTEIN: protein Wnt-6-like [K00445]
119387164: protein Wnt-6 [K00445]
119379890: protein Wnt-8a [K00714]
119385099: protein Wnt-9a [K01064]
119385807: protein Wnt-9a [K01064]
Notum (119397264): palmitoleoyl-protein carboxylesterase NOTUM [K19882; EC 3.1.1.98]
shf (119372473): protein shifted isoform X1 [K01691]
119404764: secreted frizzled-related protein 5 [K02222]
rk (119383093): leucine-rich repeat-containing G-protein coupled receptor 5 [K08399]
fz (119378946): frizzled-2 [K02432]
119396122: frizzled-4 [K02354]
fz2 (119379000): frizzled-5 [K02375]
119396697: LOW QUALITY PROTEIN: frizzled-10-like [K02842]
arr (119382309): low-density lipoprotein receptor-related protein 6 isoform X1 [K03068]
119386397: uncharacterized protein LOC119386397 [K10162]
119386398: uncharacterized protein LOC119386398 [K10162]
119387246: BMP and activin membrane-bound inhibitor homolog [K10162]
119378007: protein APCDD1 [K25812]
119399929: casein kinase I [K08960; EC 2.7.11.1]
119389519: segment polarity protein dishevelled homolog DVL-3 isoform X1 [K02353]
119407294: uncharacterized protein LOC119407294 [K03096]
CkIIalpha (119407040): casein kinase II subunit alpha isoform X2 [K03097; EC 2.7.11.1]
119377899: LOW QUALITY PROTEIN: casein kinase II subunit beta-like [K03115]
119400125: casein kinase II subunit beta [K03115]
119378882: protein naked cuticle homolog 2 isoform X1 [K03213]
119399144: sentrin-specific protease-like [K03345; EC 3.4.22.68]
119378289: putative glycogen synthase kinase-3 homolog [K03083; EC 2.7.11.26]
119393653: glycogen synthase kinase-3 beta isoform X1 [K03083; EC 2.7.11.26]
119399978: glycogen synthase kinase-3 [K03083; EC 2.7.11.26]
arm (119378984): armadillo segment polarity protein [K02105]
119399863: LOW QUALITY PROTEIN: axin-1-like [K04385]
119393317: mucin-5AC isoform X1 [K02085]
119379392: casein kinase I isoform X1 [K08957; EC 2.7.11.1]
119393871: transcription factor 7-like 2 isoform X1 [K04491]
119393863: LOW QUALITY PROTEIN: colorectal mutant cancer protein-like [K26734]
Sirt1 (119397902): NAD-dependent protein deacetylase sirtuin-1 isoform X1 [K11411; EC 2.3.1.286]
119407131: transcription factor Sox-18A [K04495]
CtBP (119379051): C-terminal-binding protein [K04496; EC 1.1.1.428]
119389451: transducin-like enhancer protein 4 isoform X1 [K04497]
119389452: transducin-like enhancer protein 4 isoform X1 [K04497]
p120ctn (119405035): catenin delta-2 isoform X2 [K23491]
nej (119382568): histone lysine acetyltransferase CREBBP isoform X1 [K04498; EC 2.3.1.48]
pont (119396387): ruvB-like 1 [K04499; EC 5.6.2.4]
Med (119393690): mothers against decapentaplegic homolog 4 isoform X1 [K04501]
119394073: mothers against decapentaplegic homolog 3 isoform X1 [K23605]
119394076: mothers against decapentaplegic homolog 3 isoform X1 [K23605]
119395590: mitogen-activated protein kinase kinase kinase 7 isoform X1 [K04427; EC 2.7.11.25]
nmo (119390241): serine/threonine-protein kinase NLK isoform X2 [K04468; EC 2.7.11.24]
119376885: transcription factor Jun [K04448]
119405748: transcription factor Jun [K04448]
119405750: transcription factor kayak-like [K04448]
119405752: transcription factor Jun [K04448]
119401763: G1/S-specific cyclin-D2 isoform X1 [K10152]
119401841: G1/S-specific cyclin-D2-like [K10152]
119403207: G1/S-specific cyclin-D2 [K10152]
119374537: presenilin-1 isoform X1 [K04505; EC 3.4.23.-]
Pka-C1 (119404686): cAMP-dependent protein kinase catalytic subunit 1 isoform X2 [K04345; EC 2.7.11.11]
119406532: cellular tumor antigen p53 [K04451]
119376698: E3 ubiquitin-protein ligase sina [K04506; EC 2.3.2.27]
119377883: E3 ubiquitin-protein ligase sina [K04506; EC 2.3.2.27]
119399008: E3 ubiquitin-protein ligase Siah1 [K04506; EC 2.3.2.27]
119402487: E3 ubiquitin-protein ligase Siah2 [K04506; EC 2.3.2.27]
119403368: E3 ubiquitin-protein ligase sina [K04506; EC 2.3.2.27]
119404097: E3 ubiquitin-protein ligase Siah1 [K04506; EC 2.3.2.27]
119404796: E3 ubiquitin-protein ligase sina [K04506; EC 2.3.2.27]
119405049: E3 ubiquitin-protein ligase Siah1 [K04506; EC 2.3.2.27]
119405050: E3 ubiquitin-protein ligase Siah1-like [K04506; EC 2.3.2.27]
119405162: E3 ubiquitin-protein ligase Siah1 [K04506; EC 2.3.2.27]
119395959: calcyclin-binding protein [K04507]
119383624: S-phase kinase-associated protein 1 [K03094]
119402714: S-phase kinase-associated protein 1 [K03094]
slmb (119379032): F-box/WD repeat-containing protein 11 isoform X1 [K03362]
Cul1 (119393633): cullin-1 [K03347]
Roc1a (119382413): RING-box protein 1A [K03868; EC 2.3.2.32]
stan (119371845): protocadherin-like wing polarity protein stan isoform X1 [K04600]
Vang (119394408): vang-like protein 2 [K04510]
119396358: protein prickle isoform X1 [K04511]
119391911: inversin [K19626]
dgo (119396120): ankyrin repeat domain-containing protein 6-like isoform X1 [K21435]
DAAM (119401536): LOW QUALITY PROTEIN: disheveled-associated activator of morphogenesis 1-like [K04512]
119371888: ras-like GTP-binding protein Rho1 isoform X2 [K04513]
119372096: ras-like GTP-binding protein RHO [K04513]
119372184: ras-like GTP-binding protein Rho1 [K04513]
119372272: ras-like GTP-binding protein RHO [K04513]
119372371: ras-like GTP-binding protein Rho1 [K04513]
119372462: ras-like GTP-binding protein RHO [K04513]
119372556: ras-like GTP-binding protein Rho1 [K04513]
119372664: rho-related GTP-binding protein RhoC [K04513]
119372796: uncharacterized protein LOC119372796 [K04513]
119372953: uncharacterized protein LOC119372953 [K04513]
119373109: ras-like GTP-binding protein Rho1 [K04513]
119373231: ras-like GTP-binding protein Rho1 [K04513]
119373318: ras-like GTP-binding protein rhoA [K04513]
119373410: ras-like GTP-binding protein Rho1 [K04513]
119373498: ras-like GTP-binding protein Rho1 [K04513]
119373591: ras-like GTP-binding protein RHO [K04513]
119373778: rho-related protein racB [K04513]
119373871: ras-like GTP-binding protein Rho1 [K04513]
119373969: ras-like GTP-binding protein rhoA [K04513]
119375894: ras-like GTP-binding protein Rho1 [K04513]
119375895: rho-related GTP-binding protein RhoC-like [K04513]
119377034: ras-like GTP-binding protein Rho1 [K04513]
119377135: rho-related GTP-binding protein RhoA-B [K04513]
119378870: ras-like GTP-binding protein rhoA [K04513]
119381321: ras-related C3 botulinum toxin substrate 3-like [K04513]
119382732: ras-like GTP-binding protein RHO [K04513]
119382745: ras-like GTP-binding protein Rho1 [K04513]
119382753: ras-like GTP-binding protein Rho1 [K04513]
119382761: ras-like GTP-binding protein Rho1 [K04513]
119404939: ras-like GTP-binding protein Rho1 [K04513]
119407218: ras-like GTP-binding protein rhoA isoform X2 [K04513]
119407220: ras-like GTP-binding protein rhoA [K04513]
119407221: ras-like GTP-binding protein Rho1 [K04513]
119374363: ras-related C3 botulinum toxin substrate 1 [K04392]
119386569: ras-related C3 botulinum toxin substrate 1 [K04392]
119386943: ras-related protein Rac1 [K04392]
Rac1 (119399522): ras-related protein Rac1 [K04392]
119407217: ras-like GTP-binding protein rhoA [K04392]
bsk (119406104): stress-activated protein kinase JNK [K04440; EC 2.7.11.24]
119405286: tyrosine-protein kinase transmembrane receptor Ror isoform X1 [K05122; EC 2.7.10.1]
dnt (119386238): tyrosine-protein kinase RYK [K05128; EC 2.7.10.1]
119373556: 1-phosphatidylinositol 4,5-bisphosphate phosphodiesterase classes I and II [K05858; EC 3.1.4.11]
norpA (119374677): 1-phosphatidylinositol 4,5-bisphosphate phosphodiesterase [K05858; EC 3.1.4.11]
119375163: arylsulfatase I [K04515; EC 2.7.11.17]
CaMKII (119395480): calcium/calmodulin-dependent protein kinase type II delta chain isoform X1 [K04515; EC 2.7.11.17]
119392323: serine/threonine-protein phosphatase 2B catalytic subunit 2 isoform X1 [K04348; EC 3.1.3.16]
119401556: calcineurin subunit B type 2 isoform X1 [K06268]
Pkc53E (119399534): protein kinase C, brain isozyme isoform X1 [K02677; EC 2.7.11.13]
